# Biofilm formation - Pseudomonas aeruginosa - Pseudomonas bambusae
KEGG pathway pbab02025
Organism: Pseudomonas bambusae (Prokaryotes > Bacteria > other Gammaproteobacteria > Pseudomonas)
The steps and any description are KEGG's general ones. This genome's genes are matched to them by orthology.
Only part of this genome's gene assignments is listed here.
Class: Cellular Processes > Cellular community - prokaryotes

[Interactions and regulation (reference wiring, genes placed by orthology)]
csrA represses expression of tagF group (tagF, tssM, tssK, tagH, tssA, tssB, tssC, tssH).
3',5'-Cyclic diGMP inhibits fleQ.

[Genes]
trpE (AAEO81_03180): anthranilate synthase component I [K01657; EC 4.1.3.27]
flgM (AAEO81_21860): negative regulator of flagellin synthesis FlgM [K02398]
pilG (AAEO81_02265): twitching motility two-component system response regulator PilG [K02657]
csrA (AAEO81_12180): carbon storage regulator [K03563]
csrA (AAEO81_23280): carbon storage regulator [K03563]
csrA (AAEO81_23675): carbon storage regulator [K03563]
cpdA (AAEO81_28015): 3',5'-cyclic-AMP phosphodiesterase [K03651; EC 3.1.4.53]
fleQ (AAEO81_21660): sigma-54 dependent transcriptional regulator, flagellar regulatory protein [K10941]
tagF (AAEO81_01675): type VI secretion system protein ImpM [K11890]
tssM (AAEO81_01670): type VI secretion system protein ImpL [K11891]
tssK (AAEO81_01660): type VI secretion system protein ImpJ [K11893]
tssC (AAEO81_01635): type VI secretion system protein ImpC [K11900]
tssB (AAEO81_01640): type VI secretion system protein ImpB [K11901]
tssA (AAEO81_01645): type VI secretion system protein ImpA [K11902]
tssH (AAEO81_01600): type VI secretion system protein VasG [K11907]
tagH (AAEO81_01650): type VI secretion system protein [K11913]
AAEO81_09705: ATP-binding protein [K20973; EC 2.7.13.3]
